Cellulose degradation in Fusarium austroafricanum

Class: Glycan metabolism. Proteins placed by automatic annotation (unreviewed entries).

Other members. Genes: F53441_11454 (A0A8H4K5U0), F53441_9431 (A0A8H4KB02), F53441_7092 (A0A8H4KGG7), F53441_6281 (A0A8H4KI81), F53441_3088 (A0A8H4KPV5), F53441_3265 (A0A8H4KR81), F53441_1978 (A0A8H4KU76), F53441_227 (A0A8H4KVD4), F53441_356 (A0A8H4KYL3), F53441_10902 (A0A8H4NU27), F53441_10630 (A0A8H4NV80)
